Calvin cycle in Rhodobacter aestuarii

Class: Carbohydrate biosynthesis. Proteins placed by automatic annotation (unreviewed entries).

Member: fructose-bisphosphate aldolase (EC 4.1.2.13). Genes: SAMN05421580_101589 (A0A1N7JC75)
  beta-D-fructose 1,6-bisphosphate = D-glyceraldehyde 3-phosphate + dihydroxyacetone phosphate [RHEA:14729]
